Organism: Rattus norvegicus (translated from human by orthology)

Regulation collected from pathway and interaction resources:
- A6I0W4 activates [this gene product] [Baccin2019, CellPhoneDB, CellTalkDB, HINT, ICELLNET, IntAct, KEGG, LRdb, Lit-BM-17, Wojtowicz2020, connectomeDB2020; PMID 24819296, 17629517, 18585785, 20587542, 21982860, 23417675, 35379805, 26927206, 31000591]
- A0A8I5Y6P1 activates [this gene product] [BioGRID, CellPhoneDB, DIP, HINT, HPRD, KEGG, Lit-BM-17, NetPath, SPIKE, Wang, Wojtowicz2020, connectomeDB2020; PMID 1847722, 2164219, 7964482, 15610849, 21982860, 7545666, 21487479, 17953528]
- Ctla4 acts on [this gene product] [BioGRID, CellPhoneDB, HINT, HPRD, InnateDB, IntAct, Lit-BM-17, NetPath, SPIKE, Wang, Wojtowicz2020; PMID 11279502, 15610849, 20587542, 21982860, 7545666, 21422170, 11279501, 17145710]
- Zpbp2 (Zona pellucida-binding protein 2) acts on [this gene product] [Cellinker, Wojtowicz2020; PMID 32822567]
- Signalling regulators without a cited paper, each activates [this gene product]: A0A023IKG5, A0A8I5ZQ79, Bcr [Wang]; Irf3 [SPIKE, Wang]
- Signalling regulators without a cited paper, each inhibits [this gene product]: A0A0G2K4S5, A0A8J8XB15, A0A8J8YPS9, B2m, Bcl6, Cd247, Cd3d, Cd3e, Cd40lg, Cd8a, Cd8b, E9PTZ9, F1LQF2, RT1-A2, RT1-CE11 [Wang]
- Nfkb1 induces transcription of [this gene product] [ENCODE-proximal, RegNetwork, SIGNOR, TRED, TRRUST, DoRothEA confidence A; PMID 11359799, 12860928]
- Rela induces transcription of [this gene product] [SIGNOR, TRRUST, DoRothEA confidence D; PMID 11359799, 12860928]
- A0A8I5ZMQ8 induces transcription of [this gene product] [DoRothEA-A, ENCODE-distal, ORegAnno, PAZAR, DoRothEA confidence A; PMID 22951020]
- Bcl6 represses transcription of [this gene product] [ExTRI, SIGNOR, TRRUST, DoRothEA confidence D; PMID 12860928]
- E2f4 regulates transcription of [this gene product] [HTRIdb; PMID 17531812]
- Foxp3 regulates transcription of [this gene product] [HTRIdb; PMID 20554955]
- Irf7 induces transcription of [this gene product] [ExTRI, NTNU.Curated, TRRUST, DoRothEA confidence D; PMID 16237059]
- Binding partners, no direction known: [this gene product] [HINT, HPRD; PMID 11279502, 35379805]; Irf3 [KEGG]

Target: Cd80
Identifier: G3V671